Peptidoglycan degradation in Escherichia coli O83:H1 str. NRG 857C

Class: Cell wall degradation. Proteins placed by automatic annotation (unreviewed entries).

Member. Genes: mpaA (NRG857_06805, A0A0H3EH25)
  L-alanyl-gamma-D-glutamyl-meso-2,6-diaminopimelate + H2O = L-alanyl-D-glutamate + meso-2,6-diaminopimelate [RHEA:28398]
